Pathway: Homologous recombination - Rhodococcus pseudokoreensis
KEGG pathway rpsk03440
Organism: Rhodococcus pseudokoreensis (Prokaryotes > Bacteria > Actinomycetota > Rhodococcus)
Projected from a reference pathway through KEGG orthologs, so not all of it need apply to this organism.
Class: Genetic Information Processing > Replication and repair

## Genes
  JWS13_26525: single-stranded DNA-binding protein [K03111]
  JWS13_39275: single-stranded DNA-binding protein [K03111]
  recF (JWS13_25080): DNA replication/repair protein RecF [K03629]
  recO (JWS13_40085): DNA repair protein RecO [K03584]
  recR (JWS13_22005): recombination protein RecR [K06187]
  recA (JWS13_07695): recombinase RecA [K03553]
  polA (JWS13_41275): DNA polymerase I [K02335; EC 2.7.7.7]
  ruvA (JWS13_07055): Holliday junction branch migration protein RuvA [K03550]
  ruvB (JWS13_07050): Holliday junction branch migration DNA helicase RuvB [K03551; EC 5.6.2.4]
  ruvC (JWS13_07060): crossover junction endodeoxyribonuclease RuvC [K01159; EC 3.1.21.10]
  recG (JWS13_08600): ATP-dependent DNA helicase RecG [K03655; EC 5.6.2.4]
  JWS13_36400: UvrD-helicase domain-containing protein [K03582; EC 3.1.11.5]
  recC (JWS13_36395): exodeoxyribonuclease V subunit gamma [K03583; EC 3.1.11.5]
  recD (JWS13_36405): exodeoxyribonuclease V subunit alpha [K03581; EC 3.1.11.5]
  dnaE (JWS13_40865): DNA polymerase III subunit alpha [K02337; EC 2.7.7.7]
  dnaN (JWS13_25090): DNA polymerase III subunit beta [K02338; EC 2.7.7.7]
  JWS13_22060: DNA polymerase III subunit gamma and tau [K02343; EC 2.7.7.7]
  JWS13_39805: DNA polymerase III subunit delta [K02340; EC 2.7.7.7]
  JWS13_21380: DNA polymerase III subunit delta' [K02341; EC 2.7.7.7]
  JWS13_02625: 3'-5' exonuclease [K02342; EC 2.7.7.7]
  JWS13_16510: 3'-5' exonuclease [K02342; EC 2.7.7.7]
  JWS13_36430: TerD family protein [K02342; EC 2.7.7.7]
  JWS13_40580: DEDD exonuclease domain-containing protein [K02342; EC 2.7.7.7]
  JWS13_06715: primosomal protein N' [K04066; EC 5.6.2.4]
